L-tryptophan biosynthesis in Actinoplanes utahensis

Class: Amino-acid biosynthesis. Proteins placed by automatic annotation (unreviewed entries).

Sub-pathway: L-tryptophan from chorismate
Step 1 of 5: anthranilate synthase (EC 4.1.3.27). Genes: trpE (MB27_09180, A0A0A6UT44)
  chorismate + L-glutamine = anthranilate + pyruvate + L-glutamate + H(+) [RHEA:21732]
Step 2 of 5: anthranilate phosphoribosyltransferase (EC 2.4.2.18). Genes: trpD (MB27_09920, A0A0A6UNP7)
  N-(5-phospho-beta-D-ribosyl)anthranilate + diphosphate = 5-phospho-alpha-D-ribose 1-diphosphate + anthranilate [RHEA:11768]
Step 4 of 5: indole-3-glycerol-phosphate synthase (EC 4.1.1.48). Genes: trpC (MB27_09165, A0A0A6UQC5)
  1-(2-carboxyphenylamino)-1-deoxy-D-ribulose 5-phosphate + H(+) = (1S,2R)-1-C-(indol-3-yl)glycerol 3-phosphate + CO2 + H2O [RHEA:23476]
Step 5 of 5: tryptophan synthase (EC 4.2.1.20). Genes: trpB (MB27_09160, A0A0A6UNC5), trpA (MB27_09155, A0A0A6UT39), trpA (MB27_04505, A0A0A6XES8)
  (1S,2R)-1-C-(indol-3-yl)glycerol 3-phosphate + L-serine = D-glyceraldehyde 3-phosphate + L-tryptophan + H2O [RHEA:10532]
